L-arginine degradation via ADI pathway in Nocardia huaxiensis

Class: Amino-acid degradation. Proteins placed by automatic annotation (unreviewed entries).

Sub-pathway: carbamoyl phosphate from L-arginine
Step 1 of 2: arginine deiminase (EC 3.5.3.6). Genes: arcA (H0264_10010, A0A7D6VBR0)
  L-arginine + H2O = L-citrulline + NH4(+) [RHEA:19597]
